IMP biosynthesis via salvage pathway in Thermaerobacter marianensis DSM 12885

Class: Purine metabolism. Proteins placed by automatic annotation (unreviewed entries).

Sub-pathway: IMP from hypoxanthine
Step 1 of 1: hypoxanthine phosphoribosyltransferase (EC 2.4.2.8). Genes: Tmar_0332 (E6SMJ7)
  GMP + diphosphate = guanine + 5-phospho-alpha-D-ribose 1-diphosphate [RHEA:25424]
  IMP + diphosphate = hypoxanthine + 5-phospho-alpha-D-ribose 1-diphosphate [RHEA:17973]
